Protoheme biosynthesis in Aspergillus awamori

Class: Porphyrin-containing compound metabolism. Proteins placed by automatic annotation (unreviewed entries).

Sub-pathway: protoheme from protoporphyrin-IX
Step 1 of 1: protoporphyrin ferrochelatase (EC 4.98.1.1). Genes: AAWM_10717 (A0A401L8K2)
  heme b + 2 H(+) = protoporphyrin IX + Fe(2+) [RHEA:22584]
